# AA118G00053 targets

Organism: Aethionema arabicum
Source: PlantRegMap
Method: promoter motif matches that lie in conserved elements or pass the FunTFBS conservation filter

Targets with a motif in a conserved element (299):
AA102G00251, AA10G00187, AA10G00333, AA10G00438, AA10G00439, AA118G00027, AA118G00057, AA11G00015, AA122G00002, AA123G00021, AA127G00015, AA127G00016, AA12G00097, AA12G00144, AA139G00010, AA139G00016, AA142G00002, AA14G00039, AA15G00092, AA16G00070, AA17G00021, AA17G00064, AA18G00009, AA18G00099, AA18G00119,
AA18G00138, AA18G00169, AA18G00188, AA18G00189, AA18G00191, AA18G00192, AA18G00215, AA19G00062, AA19G00096, AA19G00146, AA19G00147, AA19G00159, AA19G00165, AA19G00223, AA19G00261, AA19G00264, AA19G00265, AA19G00317, AA19G00361, AA19G00453, AA1G00066, AA20G00064, AA217G00003, AA21G00047, AA21G00063,
AA21G00067, AA21G00080, AA21G00395, AA21G00407, AA21G00427, AA21G00441, AA21G00444, AA21G00532, AA21G00533, AA221G00010, AA22G00045, AA23G00083, AA25G00089, AA25G00108, AA26G00019, AA26G00171, AA26G00235, AA26G00236, AA26G00249, AA26G00365, AA26G00375, AA26G00455, AA26G00461, AA26G00491, AA26G00492,
AA26G00506, AA26G00539, AA26G00603, AA26G00607, AA26G00638, AA26G00820, AA26G00821, AA27G00022, AA27G00029, AA27G00203, AA288G00005, AA28G00002, AA29G00067, AA29G00072, AA29G00188, AA29G00209, AA29G00213, AA29G00214, AA29G00280, AA29G00336, AA2G00104, AA2G00117, AA2G00118, AA2G00146, AA2G00147,
AA30G00018, AA30G00180, AA30G00183, AA30G00202, AA30G00223, AA30G00235, AA30G00255, AA30G00338, AA31G00036, AA31G00104, AA31G00194, AA31G00202, AA31G00231, AA31G00236, AA31G00267, AA31G00379, AA31G00457, AA31G00468, AA31G00534, AA31G00642, AA31G00643, AA31G00691, AA31G00730, AA31G00793, AA31G00879,
AA31G00890, AA32G00334, AA32G00335, AA32G00401, AA32G00405, AA32G00520, AA32G00530, AA32G00862, AA32G00880, AA32G01068, AA32G01069, AA32G01088, AA32G01150, AA32G01175, AA33G00125, AA33G00299, AA33G00353, AA35G00011, AA368G00003, AA36G00062, AA37G00052, AA38G00002, AA38G00016, AA38G00029, AA38G00030,
AA399G00003, AA39G00131, AA39G00177, AA39G00178, AA39G00198, AA39G00199, AA39G00202, AA39G00226, AA39G00271, AA39G00386, AA39G00448, AA39G00580, AA39G00625, AA39G00630, AA39G00682, AA39G00728, AA39G00793, AA3G00163, AA3G00216, AA3G00264, AA40G00162, AA40G00173, AA40G00360, AA40G00388, AA40G00422,
AA40G00431, AA40G00432, AA40G00493, AA40G00496, AA40G00535, AA40G00547, AA40G00569, AA40G00647, AA41G00039, AA430G00002, AA43G00081, AA43G00093, AA44G00007, AA44G00049, AA44G00234, AA44G00270, AA44G00271, AA44G00335, AA44G00575, AA44G00600, AA44G00611, AA46G00030, AA46G00072, AA46G00192, AA46G00193,
AA46G00202, AA48G00017, AA4G00066, AA4G00068, AA4G00115, AA4G00116, AA4G00173, AA4G00241, AA4G00247, AA50G00006, AA52G00006, AA53G00007, AA53G00217, AA53G00254, AA53G00311, AA53G00317, AA53G00329, AA53G00390, AA53G00477, AA53G00478, AA53G00696, AA53G01040, AA53G01094, AA53G01210, AA54G00045,
AA54G00065, AA54G00243, AA55G00006, AA57G00027, AA57G00028, AA57G00066, AA57G00101, AA57G00102, AA57G00135, AA57G00306, AA57G00428, AA57G00437, AA57G00506, AA593G00002, AA5G00066, AA5G00119, AA60G00002, AA60G00023, AA60G00054, AA60G00128, AA60G00226, AA61G00061, AA61G00082, AA61G00334, AA61G00353,
AA61G00495, AA61G00561, AA61G00568, AA61G00575, AA61G00604, AA61G00634, AA61G00652, AA61G00662, AA65G00111, AA65G00272, AA65G00284, AA69G00051, AA6G00225, AA6G00287, AA6G00343, AA71G00003, AA74G00012, AA74G00013, AA79G00048, AA7G00013, AA7G00017, AA83G00024, AA87G00084, AA87G00088, AA87G00144,
AA87G00208, AA87G00248, AA87G00265, AA87G00299, AA87G00300, AA87G00392, AA89G00040, AA8G00234, AA8G00267, AA8G00343, AA8G00352, AA8G00361, AA8G00364, AA90G00065, AA93G00041, AA93G00042, AA93G00098, AA93G00113, AA96G00011, AA96G00072, AA96G00073, AA96G00111, AA96G00133, AA96G00161
